A KEGG organism pathway
Organism: Zerene cesonia (dogface butterfly) (Eukaryotes > Animals > Insects > Lepidoptera)
Genes are placed on KEGG's reference pathway by orthology. The organism may not use every step.

Genes
119829395: ABC transporter A family member 4-like [K05643]
119831846: phospholipid-transporting ATPase ABCA1-like [K05643]
119832241: ATP-binding cassette sub-family A member 3-like isoform X1 [K05643]
119832650: ATP-binding cassette sub-family A member 3-like [K05643]
119834692: ATP-binding cassette sub-family A member 5-like [K05648]
119831750: mitochondrial potassium channel ATP-binding subunit [K05655]
119832888: ATP-binding cassette sub-family B member 10, mitochondrial isoform X1 [K05657]
119830684: ATP-dependent translocase ABCB1-like [K05658; EC 7.6.2.2]
119830968: ATP-dependent translocase ABCB1-like [K05658; EC 7.6.2.2]
119835448: multidrug resistance protein homolog 49-like [K05658; EC 7.6.2.2]
119837313: multidrug resistance protein homolog 49-like [K05658; EC 7.6.2.2]
119838192: multidrug resistance protein homolog 49-like [K05658; EC 7.6.2.2]
Hmt-1 (119830859): ATP-binding cassette sub-family B member 6, mitochondrial [K05661]
ABCB7 (119831088): ATP-binding cassette sub-family B member 7, mitochondrial [K05662]
MRP (119834609): multidrug resistance-associated protein 1 isoform X1 [K05665; EC 7.6.2.3]
119829873: probable multidrug resistance-associated protein lethal(2)03659 [K05673]
119829954: multidrug resistance-associated protein 4-like [K05673]
119830010: probable multidrug resistance-associated protein lethal(2)03659 [K05673]
119830320: multidrug resistance-associated protein 4-like [K05673]
119830576: probable multidrug resistance-associated protein lethal(2)03659 [K05673]
119838060: probable multidrug resistance-associated protein lethal(2)03659 [K05673]
119838083: probable multidrug resistance-associated protein lethal(2)03659 [K05673]
119834454: multidrug resistance-associated protein 7 [K05674]
Sur (119834781): ATP-binding cassette sub-family C member Sur [K05033]
ABCD (119837536): ATP-binding cassette sub-family D member [K05676; EC 7.6.2.4]
Pmp70 (119831231): ATP-binding cassette sub-family D member 3 [K05677; EC 7.6.2.4]
Atet (119834252): ATP-binding cassette sub-family G member 1 [K05679]
119834418: ATP-binding cassette sub-family G member 1-like [K05679]
119834422: ATP-binding cassette sub-family G member 1-like [K05679]
119834649: ATP-binding cassette sub-family G member 1 [K05679]
119834650: ATP-binding cassette sub-family G member 1-like isoform X1 [K05679]
119834704: ATP-binding cassette sub-family G member 4 isoform X1 [K05679]
119840703: ATP-binding cassette sub-family G member 1 [K05679]
119834384: ATP-binding cassette sub-family G member 1 [K05680]
119834600: ATP-binding cassette sub-family G member 4-like isoform X1 [K05680]
119831102: ATP-binding cassette sub-family G member 5 [K05683]
119831078: ATP-binding cassette sub-family G member 8 [K05684]

The pathway described above: ABC transporters - Zerene cesonia (dogface butterfly)
KEGG pathway zce02010
Class: Environmental Information Processing > Membrane transport
